Pathway: Acarbose and validamycin biosynthesis - Pseudomonas phenolilytica
KEGG pathway pphn00525
Organism: Pseudomonas phenolilytica (Prokaryotes > Bacteria > other Gammaproteobacteria > Pseudomonas)
Genes are placed on KEGG's reference pathway by orthology. The organism may not use every step.
Class: Metabolism > Biosynthesis of other secondary metabolites

Reactions
- D-Glucose 1-phosphate => dTDP-glucose. dTTP + D-Glucose 1-phosphate <=> Diphosphate + dTDP-glucose (R02328, EC 2.7.7.24). Catalysed by glucose-1-phosphate thymidylyltransferase: rfbA (HU825_04335).
- dTDP-glucose => dTDP-4-oxo-6-deoxy-D-glucose. dTDP-glucose <=> dTDP-4-oxo-6-deoxy-D-glucose + H2O (R06513, EC 4.2.1.46). Catalysed by dTDP-glucose 4,6-dehydratase: rfbB (HU825_04330).
